One subsystem of KBase model GCF_000183665.1, a genome-scale metabolic model of Candidatus Liberibacter solanacearum CLso-ZC1: 3 reactions and 2 genes.
The model file names no subsystems; reactions are grouped by the subsystem or pathway that their identifiers have in BiGG, VMH, KEGG or MetaCyc, so a group may be only a fragment of its pathway.

1. Biotin synthase, EC 2.8.1.6
   S-Adenosyl-L-methionine + S + Dethiobiotin → L-Methionine + H+ + BIOT + 5'-Deoxyadenosine  (cytosol)
   Genes: bioB

2. thiazole phosphate synthesis
   ATP + L-Tyrosine + L-Cysteine + 1-deoxy-D-xylulose5-phosphate → H2O + CO2 + PPi + AMP + L-Alanine + 2 H+ + 4-Methyl-5--2-phosphoethyl-thiazole + 4-Hydroxy-benzylalcohol  (cytosol)
   Genes: CKC_RS03325

3. S-adenosylmethione:2-demethylmenaquinone methyltransferase
   S-Adenosyl-L-methionine + 2-Demethylmenaquinone 8 → S-Adenosyl-homocysteine + H+ + Menaquinone 8  (cytosol)

Genes: bioB, CKC_RS03325

Subsystem: Cofactor and Prosthetic Group Biosynthesis